EMBL GEMs Granulicella rosea DSM 18704: Glycine and Serine Metabolism
Organism: Granulicella rosea DSM 18704
9 reactions and 8 genes.
The model file names no subsystems; reactions are grouped by the subsystem or pathway that their identifiers have in BiGG, VMH, KEGG or MetaCyc, so a group may be only a fragment of its pathway.

1. Alanine glyoxylate aminotransferase  irreversible (AGTi), EC 2.6.1.44
   L-Alanine + Glyoxylate <=> Glycine + Pyruvate  (cytosol)
   Genes: WP_089406735.1

2. Glycine hydroxymethyltransferase, reversible (GHMT2r), EC 2.1.2.1
   L-Serine + 5,6,7,8-Tetrahydrofolate <=> Glycine + H2O + 5,10-Methylenetetrahydrofolate  (cytosol)
   Genes: WP_089406812.1

3. D-serine dehydrogenase (DSERDHr)
   NADP+ + D-Serine <=> 2-Aminomalonate semialdehyde + H+ + NADPH  (cytosol)
   Genes: WP_089406421.1

4. L-serine dehydrogenase (LSERDHr), EC 1.1.1.276
   NADP+ + L-Serine <=> 2-Aminomalonate semialdehyde + H+ + NADPH  (cytosol)
   Genes: WP_089406421.1 or WP_089409227.1

5. Glycerate kinase (GLYCK2), EC 2.7.1.31
   ATP + (R)-Glycerate => D-Glycerate 2-phosphate + ADP + H+  (cytosol)
   Genes: WP_089406996.1

6. Phosphoglycerate dehydrogenase (PGCD), EC 1.1.1.95
   3-Phospho-D-glycerate + NAD+ => 3-Phosphohydroxypyruvate + H+ + NADH  (cytosol)
   Genes: WP_089406727.1

7. Phosphoserine transaminase (PSERT), EC 2.6.1.52
   3-Phosphohydroxypyruvate + L-Glutamate => 2-Oxoglutarate + O-Phospho-L-serine  (cytosol)

8. L-serine deaminase (SERD_L), EC 4.3.1.19
   L-Serine => Ammonium + Pyruvate  (cytosol)
   Genes: WP_089406397.1 or WP_089409891.1

9. L-threonine dehydrogenase (THRD), EC 1.1.1.103
   NAD+ + L-Threonine => L-2-Amino-3-oxobutanoate + H+ + NADH  (cytosol)

Genes: WP_089406735.1, WP_089406421.1, WP_089406812.1, WP_089406996.1, WP_089409227.1, WP_089406727.1, WP_089406397.1, WP_089409891.1